Fatty acid degradation - Pseudomonas entomophila
KEGG pathway pen00071
Organism: Pseudomonas entomophila (Prokaryotes > Bacteria > other Gammaproteobacteria > Pseudomonas)
The steps and any description are KEGG's general ones. This genome's genes are matched to them by orthology.
Class: Metabolism > Lipid metabolism

## beta-Oxidation (module M00087, complete in this genome)
Step 1: Palmitoyl-CoA => trans-Hexadec-2-enoyl-CoA. Palmitoyl-CoA + FAD <=> trans-Hexadec-2-enoyl-CoA + FADH2 (R01279, EC 1.3.8.7, 1.3.99.-). Catalysed by acyl-CoA dehydrogenase: PSEEN3343; acyl-CoA dehydrogenase: PSEEN1594.
Step 2: trans-Hexadec-2-enoyl-CoA <=> (S)-3-Hydroxyhexadecanoyl-CoA. (S)-3-Hydroxyhexadecanoyl-CoA <=> trans-Hexadec-2-enoyl-CoA + H2O (R04738, EC 4.2.1.17). Catalysed by enoyl-CoA hydratase: phaA (PSEEN2791), fadB1x (PSEEN3545); 3-hydroxyacyl-CoA dehydrogenase / enoyl-CoA hydratase / 3-hydroxybutyryl-CoA epimerase / enoyl-CoA isomerase: fadB (PSEEN3728).
Step 3: (S)-3-Hydroxyhexadecanoyl-CoA <=> 3-Oxopalmitoyl-CoA. (S)-3-Hydroxyhexadecanoyl-CoA + NAD+ <=> 3-Oxopalmitoyl-CoA + NADH + H+ (R04737, EC 1.1.1.35). Catalysed by 3-hydroxyacyl-CoA dehydrogenase / enoyl-CoA hydratase / 3-hydroxybutyryl-CoA epimerase / enoyl-CoA isomerase: fadB.
Step 4: 3-Oxopalmitoyl-CoA <=> Tetradecanoyl-CoA + Acetyl-CoA. Tetradecanoyl-CoA + Acetyl-CoA <=> CoA + 3-Oxopalmitoyl-CoA (R03991, EC 2.3.1.16). Catalysed by acetyl-CoA acyltransferase: fadA (PSEEN3727).
Step 5: Tetradecanoyl-CoA => trans-Tetradec-2-enoyl-CoA. Tetradecanoyl-CoA + FAD <=> trans-Tetradec-2-enoyl-CoA + FADH2 (R03990, EC 1.3.8.7, 1.3.99.-). Catalysed by acyl-CoA dehydrogenase: PSEEN3343; acyl-CoA dehydrogenase: PSEEN1594.
Step 6: trans-Tetradec-2-enoyl-CoA <=> (S)-3-Hydroxytetradecanoyl-CoA. (S)-3-Hydroxytetradecanoyl-CoA <=> trans-Tetradec-2-enoyl-CoA + H2O (R04740, EC 4.2.1.17). Catalysed by enoyl-CoA hydratase: phaA, fadB1x; 3-hydroxyacyl-CoA dehydrogenase / enoyl-CoA hydratase / 3-hydroxybutyryl-CoA epimerase / enoyl-CoA isomerase: fadB.
Step 7: (S)-3-Hydroxytetradecanoyl-CoA <=> 3-Oxotetradecanoyl-CoA. (S)-3-Hydroxytetradecanoyl-CoA + NAD+ <=> 3-Oxotetradecanoyl-CoA + NADH (R04739, EC 1.1.1.35). Catalysed by 3-hydroxyacyl-CoA dehydrogenase / enoyl-CoA hydratase / 3-hydroxybutyryl-CoA epimerase / enoyl-CoA isomerase: fadB.
Step 8: 3-Oxotetradecanoyl-CoA <=> Lauroyl-CoA + Acetyl-CoA. Lauroyl-CoA + Acetyl-CoA <=> CoA + 3-Oxotetradecanoyl-CoA (R03858, EC 2.3.1.16). Catalysed by acetyl-CoA acyltransferase: fadA.
Step 9: Lauroyl-CoA => 2-trans-Dodecenoyl-CoA. Lauroyl-CoA + FAD <=> 2-trans-Dodecenoyl-CoA + FADH2 (R03857, EC 1.3.8.7, 1.3.99.-). Catalysed by acyl-CoA dehydrogenase: PSEEN3343; acyl-CoA dehydrogenase: PSEEN1594.
Step 10: 2-trans-Dodecenoyl-CoA <=> (S)-3-Hydroxydodecanoyl-CoA. (S)-3-Hydroxydodecanoyl-CoA <=> 2-trans-Dodecenoyl-CoA + H2O (R04170, EC 4.2.1.17). Catalysed by enoyl-CoA hydratase: phaA, fadB1x; 3-hydroxyacyl-CoA dehydrogenase / enoyl-CoA hydratase / 3-hydroxybutyryl-CoA epimerase / enoyl-CoA isomerase: fadB.
Step 11: (S)-3-Hydroxydodecanoyl-CoA <=> 3-Oxododecanoyl-CoA. (S)-3-Hydroxydodecanoyl-CoA + NAD+ <=> 3-Oxododecanoyl-CoA + NADH + H+ (R04741, EC 1.1.1.35). Catalysed by 3-hydroxyacyl-CoA dehydrogenase / enoyl-CoA hydratase / 3-hydroxybutyryl-CoA epimerase / enoyl-CoA isomerase: fadB.
Step 12: 3-Oxododecanoyl-CoA <=> Decanoyl-CoA + Acetyl-CoA. Decanoyl-CoA + Acetyl-CoA <=> CoA + 3-Oxododecanoyl-CoA (R04742, EC 2.3.1.16). Catalysed by acetyl-CoA acyltransferase: fadA.
Step 13: Decanoyl-CoA => trans-Dec-2-enoyl-CoA. Decanoyl-CoA + FAD <=> trans-Dec-2-enoyl-CoA + FADH2 (R04754, EC 1.3.8.7, 1.3.99.-). Catalysed by acyl-CoA dehydrogenase: PSEEN3343; acyl-CoA dehydrogenase: PSEEN1594.
Step 14: trans-Dec-2-enoyl-CoA <=> (S)-Hydroxydecanoyl-CoA. (S)-Hydroxydecanoyl-CoA <=> trans-Dec-2-enoyl-CoA + H2O (R04744, EC 4.2.1.17). Catalysed by enoyl-CoA hydratase: phaA, fadB1x; 3-hydroxyacyl-CoA dehydrogenase / enoyl-CoA hydratase / 3-hydroxybutyryl-CoA epimerase / enoyl-CoA isomerase: fadB.
Step 15: (S)-Hydroxydecanoyl-CoA <=> 3-Oxodecanoyl-CoA. Reaction R04743. No gene is listed for this step.
Step 16: 3-Oxodecanoyl-CoA <=> Octanoyl-CoA + Acetyl-CoA. Octanoyl-CoA + Acetyl-CoA <=> CoA + 3-Oxodecanoyl-CoA (R03778, EC 2.3.1.16). Catalysed by acetyl-CoA acyltransferase: fadA.
Step 17: Octanoyl-CoA => trans-Oct-2-enoyl-CoA. Octanoyl-CoA + FAD <=> trans-Oct-2-enoyl-CoA + FADH2 (R03777, EC 1.3.8.7, 1.3.99.-). Catalysed by acyl-CoA dehydrogenase: PSEEN3343; acyl-CoA dehydrogenase: PSEEN1594.
Step 18: trans-Oct-2-enoyl-CoA <=> (S)-3-Hydroxyoctanoyl-CoA. (S)-3-Hydroxyoctanoyl-CoA <=> trans-Oct-2-enoyl-CoA + H2O (R04746, EC 4.2.1.17). Catalysed by enoyl-CoA hydratase: phaA, fadB1x; 3-hydroxyacyl-CoA dehydrogenase / enoyl-CoA hydratase / 3-hydroxybutyryl-CoA epimerase / enoyl-CoA isomerase: fadB.
Step 19: (S)-3-Hydroxyoctanoyl-CoA <=> 3-Oxooctanoyl-CoA. (S)-3-Hydroxyoctanoyl-CoA + NAD+ <=> 3-Oxooctanoyl-CoA + NADH + H+ (R04745, EC 1.1.1.35). Catalysed by 3-hydroxyacyl-CoA dehydrogenase / enoyl-CoA hydratase / 3-hydroxybutyryl-CoA epimerase / enoyl-CoA isomerase: fadB.
Step 20: 3-Oxooctanoyl-CoA <=> Hexanoyl-CoA + Acetyl-CoA. Hexanoyl-CoA + Acetyl-CoA <=> CoA + 3-Oxooctanoyl-CoA (R04747, EC 2.3.1.16). Catalysed by acetyl-CoA acyltransferase: fadA.
Step 21: Hexanoyl-CoA => trans-Hex-2-enoyl-CoA. Hexanoyl-CoA + FAD <=> trans-Hex-2-enoyl-CoA + FADH2 (R04751, EC 1.3.8.1, 1.3.8.7, 1.3.99.-). Catalysed by butyryl-CoA dehydrogenase: fadFx (PSEEN3546); acyl-CoA dehydrogenase: PSEEN3343; acyl-CoA dehydrogenase: PSEEN1594.
Step 22: trans-Hex-2-enoyl-CoA <=> (S)-Hydroxyhexanoyl-CoA. (S)-Hydroxyhexanoyl-CoA <=> trans-Hex-2-enoyl-CoA + H2O (R04749, EC 4.2.1.17). Catalysed by enoyl-CoA hydratase: phaA, fadB1x; 3-hydroxyacyl-CoA dehydrogenase / enoyl-CoA hydratase / 3-hydroxybutyryl-CoA epimerase / enoyl-CoA isomerase: fadB.
Step 23: (S)-Hydroxyhexanoyl-CoA <=> 3-Oxohexanoyl-CoA. (S)-Hydroxyhexanoyl-CoA + NAD+ <=> 3-Oxohexanoyl-CoA + NADH + H+ (R04748, EC 1.1.1.35). Catalysed by 3-hydroxyacyl-CoA dehydrogenase / enoyl-CoA hydratase / 3-hydroxybutyryl-CoA epimerase / enoyl-CoA isomerase: fadB.
Step 24: 3-Oxohexanoyl-CoA <=> Butanoyl-CoA + Acetyl-CoA. Acetyl-CoA + Butanoyl-CoA <=> CoA + 3-Oxohexanoyl-CoA (R01177, EC 2.3.1.16, 2.3.1.9). Catalysed by acetyl-CoA C-acetyltransferase: PSEEN0664, PSEEN2543, PSEEN3197, fadAx (PSEEN3547), phbA (PSEEN4635); acetyl-CoA acyltransferase: fadA.
Step 25: Butanoyl-CoA => Crotonoyl-CoA. Butanoyl-CoA + FAD <=> FADH2 + Crotonoyl-CoA (R01175, EC 1.3.8.1, 1.3.8.7, 1.3.99.-). Catalysed by butyryl-CoA dehydrogenase: fadFx; acyl-CoA dehydrogenase: PSEEN3343; acyl-CoA dehydrogenase: PSEEN1594.
Step 26: Crotonoyl-CoA <=> (S)-3-Hydroxybutanoyl-CoA. (S)-3-Hydroxybutanoyl-CoA <=> Crotonoyl-CoA + H2O (R03026, EC 4.2.1.17). Catalysed by enoyl-CoA hydratase: phaA, fadB1x; 3-hydroxyacyl-CoA dehydrogenase / enoyl-CoA hydratase / 3-hydroxybutyryl-CoA epimerase / enoyl-CoA isomerase: fadB.
Step 27: (S)-3-Hydroxybutanoyl-CoA <=> Acetoacetyl-CoA. (S)-3-Hydroxybutanoyl-CoA + NAD+ <=> Acetoacetyl-CoA + NADH + H+ (R01975, EC 1.1.1.35). Catalysed by 3-hydroxyacyl-CoA dehydrogenase / enoyl-CoA hydratase / 3-hydroxybutyryl-CoA epimerase / enoyl-CoA isomerase: fadB.
Step 28: Acetoacetyl-CoA <=> Acetyl-CoA. 2 Acetyl-CoA <=> CoA + Acetoacetyl-CoA (R00238, EC 2.3.1.16, 2.3.1.9). Catalysed by acetyl-CoA C-acetyltransferase: PSEEN0664, PSEEN2543, PSEEN3197, fadAx, phbA; acetyl-CoA acyltransferase: fadA.

## Further reactions
* Hexadecanoic acid <=> Palmitoyl-CoA. ATP + Hexadecanoic acid + CoA <=> AMP + Palmitoyl-CoA + Diphosphate (R01280, EC 6.2.1.3). Catalysed by long-chain-fatty-acid---CoA ligase: fadD (PSEEN3973), fadD2 (PSEEN3975).
* (S)-3-Hydroxybutanoyl-CoA <=> (R)-3-Hydroxybutanoyl-CoA (R03276, EC 5.1.2.3). Catalysed by 3-hydroxyacyl-CoA dehydrogenase / enoyl-CoA hydratase / 3-hydroxybutyryl-CoA epimerase / enoyl-CoA isomerase: fadB.
* Glutaryl-CoA => Crotonoyl-CoA. Glutaryl-CoA + FAD <=> FADH2 + Crotonoyl-CoA + CO2 (R02487, EC 1.3.8.6). Catalysed by glutaryl-CoA dehydrogenase: gcdH (PSEEN0120).
* cis,cis-3,6-Dodecadienoyl-CoA <=> trans,cis-Lauro-2,6-dienoyl-CoA (R04756, EC 5.3.3.8). Catalysed by 3-hydroxyacyl-CoA dehydrogenase / enoyl-CoA hydratase / 3-hydroxybutyryl-CoA epimerase / enoyl-CoA isomerase: fadB.
* Primary alcohol <=> Aldehyde. Primary alcohol + NAD+ <=> Aldehyde + NADH + H+ (R00623, EC 1.1.1.1). Catalysed by S-(hydroxymethyl)glutathione dehydrogenase / alcohol dehydrogenase: adhC-1 (PSEEN2613), adhC-2 (PSEEN4196); alcohol dehydrogenase: adhB (PSEEN2959).
* Aldehyde <=> Fatty acid. Aldehyde + NAD+ + H2O <=> Fatty acid + NADH + H+ (R00631, EC 1.2.1.3). Catalysed by aldehyde dehydrogenase (NAD+): PSEEN2586.
* Oxidized rubredoxin => Reduced rubredoxin. 2 Reduced rubredoxin + NAD+ + H+ <=> 2 Oxidized rubredoxin + NADH (R02000, EC 1.18.1.1). Catalysed by rubredoxin---NAD+ reductase: rubB (PSEEN5459).

## Compounds on the reference map, across all species
CoA; Acetyl-CoA; Aldehyde; Butanoyl-CoA; Palmitoyl-CoA; Fatty acid; Primary alcohol; Acyl-carrier protein; Hexadecanoic acid; Acetoacetyl-CoA; Reduced rubredoxin; Oxidized rubredoxin; Glutarate; Hexadecanal; Glutaryl-CoA; Long-chain fatty acid; 1-Hexadecanol; Crotonoyl-CoA; (S)-3-Hydroxybutanoyl-CoA; Alkane; Lauroyl-CoA; Octanoyl-CoA; Tetradecanoyl-CoA; L-Palmitoylcarnitine; 2-trans-Dodecenoyl-CoA; omega-Hydroxy fatty acid; (R)-3-Hydroxybutanoyl-CoA; alpha-Hydroxy fatty acid; (S)-3-Hydroxyhexadecanoyl-CoA; 3-Oxopalmitoyl-CoA; (S)-3-Hydroxytetradecanoyl-CoA; 3-Oxotetradecanoyl-CoA; (S)-3-Hydroxydodecanoyl-CoA; 3-Oxododecanoyl-CoA; (S)-Hydroxydecanoyl-CoA; 3-Oxodecanoyl-CoA; (S)-3-Hydroxyoctanoyl-CoA; 3-Oxooctanoyl-CoA; (S)-Hydroxyhexanoyl-CoA; 3-Oxohexanoyl-CoA; Hexanoyl-CoA; trans-Hex-2-enoyl-CoA; trans-Hexadec-2-enoyl-CoA; trans-Tetradec-2-enoyl-CoA; Decanoyl-CoA; trans-Dec-2-enoyl-CoA; trans-Oct-2-enoyl-CoA; trans,cis-Lauro-2,6-dienoyl-CoA; cis,cis-3,6-Dodecadienoyl-CoA; Long-chain acyl-[acyl-carrier protein]

## Modules complete in this genome
* beta-Oxidation, acyl-CoA synthesis (M00086)
* beta-Oxidation (M00087)

## Related pathways
* Citrate cycle (TCA cycle); Fatty acid biosynthesis; Glycerolipid metabolism; Glyoxylate and dicarboxylate metabolism; Butanoate metabolism
